RNA biosynthesis > transcriptional regulation > NF-Y transcription factor complex > component NF-YB
Oryza sativa ssp. indica, MapMan bin assignment (PLAZA 5.0)

Identifier: 15.5.49.2
Parent bin: RNA biosynthesis > transcriptional regulation > NF-Y transcription factor complex

Genes assigned to this bin (9):
- OsR498G0102279000.01
- OsR498G0612149700.01
- OsR498G0306193300.01
- OsR498G0511379100.01
- OsR498G0204686400.01
- OsR498G0102652200.01
- OsR498G0204685400.01
- OsR498G0102653200.01
- OsR498G0511000000.01
